A KEGG organism pathway
Organism: Streptococcus agalactiae NEM316 (serotype III) (Prokaryotes > Bacteria > Bacilli > Streptococcus)
Genes are placed on KEGG's reference pathway by orthology. The organism may not use every step.

Reaction sequence 1
(1) D-Glucose 1-phosphate => dTDP-glucose. dTTP + D-Glucose 1-phosphate <=> Diphosphate + dTDP-glucose (R02328, EC 2.7.7.24). Catalysed by glucose-1-phosphate thymidylyltransferase: rmlA.
(2) dTDP-glucose => dTDP-4-oxo-6-deoxy-D-glucose. dTDP-glucose <=> dTDP-4-oxo-6-deoxy-D-glucose + H2O (R06513, EC 4.2.1.46). Catalysed by dTDP-glucose 4,6-dehydratase: gbs1271.
(3) dTDP-4-oxo-6-deoxy-D-glucose <=> dTDP-4-dehydro-beta-L-rhamnose (R06514, EC 5.1.3.13). Catalysed by dTDP-4-dehydrorhamnose 3,5-epimerase: rmlC.
(4) dTDP-4-dehydro-beta-L-rhamnose => dTDP-L-rhamnose. dTDP-L-rhamnose + NADP+ <=> dTDP-4-dehydro-beta-L-rhamnose + NADPH + H+ (R02777, EC 1.1.1.133). Catalysed by dTDP-4-dehydrorhamnose reductase: rmlD.

Further reactions
D-Glucose 1-phosphate <=> D-Glucose 6-phosphate (R08639, EC 5.4.2.2). Catalysed by phosphoglucomutase: gbs0539, gbs1100.
1D-myo-Inositol 3-phosphate => myo-Inositol. 1D-myo-Inositol 3-phosphate + H2O <=> myo-Inositol + Orthophosphate (R01187, EC 3.1.3.25). Catalysed by myo-inositol-1(or 4)-monophosphatase: gbs1029.
D-Glucose => D-Glucose 6-phosphate. ATP + D-Glucose <=> ADP + D-Glucose 6-phosphate (R00299, EC 2.7.1.2). Catalysed by glucokinase: gbs0518.

Compounds on the reference map, across all species
D-Glucose; D-Glucose 6-phosphate; D-Glucose 1-phosphate; myo-Inositol; Streptomycin; dTDP-4-dehydro-beta-L-rhamnose; 2,4,6/3,5-Pentahydroxycyclohexanone; dTDP-glucose; Streptidine 6-phosphate; Streptomycin 6-phosphate; 1-Amino-1-deoxy-scyllo-inositol; Dihydrostreptomycin 6-phosphate; 1-Amino-1-deoxy-scyllo-inositol 4-phosphate; 1-Guanidino-1-deoxy-scyllo-inositol 4-phosphate; 1D-1-Guanidino-3-amino-1,3-dideoxy-scyllo-inositol; dTDP-L-rhamnose; dTDP-L-dihydrostreptose; 1D-myo-Inositol 3-phosphate; 1-Guanidino-1-deoxy-scyllo-inositol; 1D-1-Guanidino-1-deoxy-3-dehydro-scyllo-inositol; O-(1->4)-alpha-L-Dihydrostreptosyl-streptidine 6-phosphate; NDP-N-methyl-L-glucosamine; N1-Amidinostreptamine 6-phosphate; dTDP-4-oxo-6-deoxy-D-glucose

The pathway described above: Streptomycin biosynthesis - Streptococcus agalactiae NEM316 (serotype III)
KEGG pathway san00521
Class: Metabolism > Biosynthesis of other secondary metabolites

Streptomycin is an aminocyclitol-aminoglycoside antibiotic produced by Streptomyces griseus. Streptomycin consists of aminocyclitol (streptidine), 6-deoxyhexose (streptose), and N-methyl-L-glucosamine moieties, which are formed by independent biosynthetic pathways. All of the moieties are derived from D-glucose. The streptidine moiety is synthesized via myo-inositol, which is then oxidized at C-1 and transaminated to give scyllo-inosamine. After phosphorylation, the compound is transamidinated by arginine. The same procedure is repeated at the C-3 position. The streptose moiety is made from D-glucose via a dTDP-glucose pathway. The exact biosynthetic route for the N-methyl-L-glucosamine moiety is unknown, though the biosynthetic gene cluster have been proposed.

Modules complete in this genome
dTDP-L-Rha biosynthesis, Glc-1P => dTDP-L-Rha (M00793)

Related pathways
Polyketide sugar unit biosynthesis
